Photosynthesis > photophosphorylation > photosystem I > PS-I complex > component PsaE
Zoysia japonica ssp. nagirizaki, MapMan bin assignment (PLAZA 5.0)

Identifier: 1.1.4.2.5
Parent bin: Photosynthesis > photophosphorylation > photosystem I > PS-I complex

Genes assigned to this bin (3):
- Zjn_sc00001.1.g11730.1.am.mk
- Zjn_sc00001.1.g11760.1.sm.mkhc
- Zjn_sc03870.1.g00010.1.am.mk
